Organism: Buchnera aphidicola BCc. Proteins placed by automatic annotation (unreviewed entries).

Sub-pathway: L-threonine from L-aspartate
Step 1 of 5: aspartate kinase (EC 2.7.2.4); homoserine dehydrogenase (EC 1.1.1.3). Genes: thrA (BCc_127, Q057U6)
  L-aspartate + ATP = 4-phospho-L-aspartate + ADP [RHEA:23776]
  L-homoserine + NAD(+) = L-aspartate 4-semialdehyde + NADH + H(+) [RHEA:15757]
  L-homoserine + NADP(+) = L-aspartate 4-semialdehyde + NADPH + H(+) [RHEA:15761]
Step 2 of 5: aspartate-semialdehyde dehydrogenase (EC 1.2.1.11). Genes: asd (BCc_277, Q057G0)
  L-aspartate 4-semialdehyde + phosphate + NADP(+) = 4-phospho-L-aspartate + NADPH + H(+) [RHEA:24284]
Step 5 of 5: threonine synthase (EC 4.2.3.1). Genes: thrC (BCc_125, Q057U8)
  O-phospho-L-homoserine + H2O = L-threonine + phosphate [RHEA:10840]

Pathway: L-threonine biosynthesis (amino-acid biosynthesis) in Buchnera aphidicola BCc.
